XMP biosynthesis via de novo pathway in Hansschlegelia beijingensis

Class: Purine metabolism. Proteins placed by automatic annotation (unreviewed entries).

Sub-pathway: XMP from IMP
Step 1 of 1: IMP dehydrogenase (EC 1.1.1.205). Genes: guaB (GGR24_003173, A0A7W6GGW0)
  IMP + NAD(+) + H2O = XMP + NADH + H(+) [RHEA:11708]
